FMN biosynthesis in Legionella norrlandica

Class: Cofactor biosynthesis. Proteins placed by automatic annotation (unreviewed entries).

Sub-pathway: FMN from riboflavin (ATP route)
Step 1 of 1: riboflavin kinase (EC 2.7.1.26); FAD synthase (EC 2.7.7.2). Genes: EP47_10220 (A0A0A2STT5)
  riboflavin + ATP = FMN + ADP + H(+) [RHEA:14357]
  FMN + ATP + H(+) = FAD + diphosphate [RHEA:17237]
